One subsystem of AGORA2 Bacteroides caccae ERR1022396, a genome-scale metabolic model of Bacteroides caccae ERR1022396, version 2.01: 334 reactions (part 1 of 2).

reaction | equation | compartment | EC | gene rule | PMID
(S)-propane-1,2-diol diffusion extracellular to periplasm | (S)-propane-1,2-diol [extracellular space] ⇌ (S)-propane-1,2-diol [periplasm] | several | - | - | -
S-Propane-1,2-diol facilitated transport, periplasmatic | (S)-propane-1,2-diol [periplasm] ⇌ (S)-propane-1,2-diol [cytosol] | several | - | - | -
meso-2,6-Diaminoheptanedioate diffusion extracellular to periplasm | meso-2,6-Diaminoheptanedioate [extracellular space] ⇌ meso-2,6-Diaminoheptanedioate [periplasm] | several | - | - | -
meso-2,6-Diaminoheptanedioate transport via proton symport, reversible, periplasmatic | meso-2,6-Diaminoheptanedioate [periplasm] + H+ [periplasm] ⇌ meso-2,6-Diaminoheptanedioate [cytosol] + H+ [cytosol] | several | - | - | -
4-Aminobutanoate diffusion extracellular to periplasm | 4-Aminobutanoate [extracellular space] ⇌ 4-Aminobutanoate [periplasm] | several | - | - | -
Transport of 4-Aminobutyrate  via Proton Symport, Reversible, periplasmatic | 4-Aminobutanoate [periplasm] + H+ [periplasm] ⇌ 4-Aminobutanoate [cytosol] + H+ [cytosol] | several | - | - | -
4-Aminobenzoate diffusion extracellular to periplasm | 4-Aminobenzoate [extracellular space] ⇌ 4-Aminobenzoate [periplasm] | several | - | - | -
4-aminobenzoic acid transport via proton symport, periplasmatic | 4-Aminobenzoate [periplasm] + H+ [periplasm] → 4-Aminobenzoate [cytosol] + H+ [cytosol] | several | - | - | -
Dimer GalNAc-GlcA diffusion extracellular to periplasm | Dimer GalNAc-GlcA [extracellular space] ⇌ Dimer GalNAc-GlcA [periplasm] | several | - | - | -
Dimer GalNAc-IdoA2S diffusion extracellular to periplasm | Dimer GalNAc-IdoA2S [extracellular space] ⇌ Dimer GalNAc-IdoA2S [periplasm] | several | - | - | -
Dimer GalNAc-IdoA diffusion extracellular to periplasm | Dimer GalNAc-IdoA [extracellular space] ⇌ Dimer GalNAc-IdoA [periplasm] | several | - | - | -
N-acetyl-D-galactosamine diffusion extracellular to periplasm | N-acetyl-D-galactosamine [extracellular space] ⇌ N-acetyl-D-galactosamine [periplasm] | several | - | - | -
N-acetylgalactosamine reversible transport via proton symport, periplasmatic | N-acetyl-D-galactosamine [periplasm] + H+ [periplasm] ⇌ N-acetyl-D-galactosamine [cytosol] + H+ [cytosol] | several | - | - | -
N-acetyl-D-glucosamine diffusion extracellular to periplasm | N-acetyl-D-glucosamine [extracellular space] ⇌ N-acetyl-D-glucosamine [periplasm] | several | - | - | -
acgam[c] transport via proton symport, periplasmatic | N-acetyl-D-glucosamine [periplasm] + H+ [periplasm] ⇌ N-acetyl-D-glucosamine [cytosol] + H+ [cytosol] | several | - | - | -
N-acetylneuraminate diffusion extracellular to periplasm | N-acetylneuraminate [extracellular space] ⇌ N-acetylneuraminate [periplasm] | several | - | - | -
N-acetylneuraminic acid uptake via ABC transporter, periplasmatic | N-acetylneuraminate [periplasm] + ATP [cytosol] + H2O [cytosol] → N-acetylneuraminate [cytosol] + ADP [cytosol] + H+ [cytosol] + phosphate [cytosol] | several | - | - | -
acetate diffusion extracellular to periplasm | Acetate [extracellular space] ⇌ Acetate [periplasm] | several | - | - | -
Acetate Reversible Transport via Proton Symport, periplasmatic | Acetate [periplasm] + H+ [periplasm] ⇌ Acetate [cytosol] + H+ [cytosol] | several | - | - | -
Adenine diffusion extracellular to periplasm | Adenine [extracellular space] ⇌ Adenine [periplasm] | several | - | - | -
Adenosine diffusion extracellular to periplasm | Adenosine [extracellular space] ⇌ Adenosine [periplasm] | several | - | - | -
Adenosine Transport Cnt3, periplasmatic | Adenosine [periplasm] + H+ [periplasm] ⇌ Adenosine [cytosol] + H+ [cytosol] | several | - | - | -
Adenosylcobalamin diffusion extracellular to periplasm | Adenosylcobalamin [extracellular space] ⇌ Adenosylcobalamin [periplasm] | several | - | - | -
Adenosylcobalamin transport via ABC system, periplasmatic | Adenosylcobalamin [periplasm] + ATP [cytosol] + H2O [cytosol] → Adenosylcobalamin [cytosol] + ADP [cytosol] + H+ [cytosol] + phosphate [cytosol] | several | - | - | -
L-alanyl-L-aspartate diffusion extracellular to periplasm | L-alanyl-L-aspartate [extracellular space] ⇌ L-alanyl-L-aspartate [periplasm] | several | - | - | -
L-alanyl-L-aspartate transport via ABC system, periplasmatic | L-alanyl-L-aspartate [periplasm] + ATP [cytosol] + H2O [cytosol] → ADP [cytosol] + L-alanyl-L-aspartate [cytosol] + H+ [cytosol] + phosphate [cytosol] | several | - | - | -
L-alanyl-L-glutamine diffusion extracellular to periplasm | L-alanyl-L-glutamine [extracellular space] ⇌ L-alanyl-L-glutamine [periplasm] | several | - | - | -
L-alanyl-L-glutamine transport via ABC system, periplasmatic | L-alanyl-L-glutamine [periplasm] + ATP [cytosol] + H2O [cytosol] → ADP [cytosol] + L-alanyl-L-glutamine [cytosol] + H+ [cytosol] + phosphate [cytosol] | several | - | - | -
L-alanyl-L-glutamate diffusion extracellular to periplasm | L-alanyl-L-glutamate [extracellular space] ⇌ L-alanyl-L-glutamate [periplasm] | several | - | - | -
L-alanyl-L-glutamate transport via ABC system, periplasmatic | L-alanyl-L-glutamate [periplasm] + ATP [cytosol] + H2O [cytosol] → ADP [cytosol] + L-alanyl-L-glutamate [cytosol] + H+ [cytosol] + phosphate [cytosol] | several | - | - | -
L-alanylglycine diffusion extracellular to periplasm | L-alanylglycine [extracellular space] ⇌ L-alanylglycine [periplasm] | several | - | - | -
L-alanylglycine transport via ABC system, periplasmatic | L-alanylglycine [periplasm] + ATP [cytosol] + H2O [cytosol] → ADP [cytosol] + L-alanylglycine [cytosol] + H+ [cytosol] + phosphate [cytosol] | several | - | - | -
L-alanyl-L-histidine diffusion extracellular to periplasm | L-alanyl-L-histidine [extracellular space] ⇌ L-alanyl-L-histidine [periplasm] | several | - | - | -
L-alanyl-L-histidine transport via ABC system, periplasmatic | L-alanyl-L-histidine [periplasm] + ATP [cytosol] + H2O [cytosol] → ADP [cytosol] + L-alanyl-L-histidine [cytosol] + H+ [cytosol] + phosphate [cytosol] | several | - | - | -
L-alanyl-L-leucine diffusion extracellular to periplasm | L-alanyl-L-leucine [extracellular space] ⇌ L-alanyl-L-leucine [periplasm] | several | - | - | -
L-alanyl-L-leucine transport via ABC system, periplasmatic | L-alanyl-L-leucine [periplasm] + ATP [cytosol] + H2O [cytosol] → ADP [cytosol] + L-alanyl-L-leucine [cytosol] + H+ [cytosol] + phosphate [cytosol] | several | - | - | -
L-alanyl-L-threonine diffusion extracellular to periplasm | L-alanyl-L-threonine [extracellular space] ⇌ L-alanyl-L-threonine [periplasm] | several | - | - | -
L-alanyl-L-threonine transport via ABC system, periplasmatic | L-alanyl-L-threonine [periplasm] + ATP [cytosol] + H2O [cytosol] → ADP [cytosol] + L-alanyl-L-threonine [cytosol] + H+ [cytosol] + phosphate [cytosol] | several | - | - | -
L-alanine diffusion extracellular to periplasm | L-alanine [extracellular space] ⇌ L-alanine [periplasm] | several | - | - | -
L-Alanine Reversible Transport via Proton Symport, periplasmatic | L-alanine [periplasm] + H+ [periplasm] ⇌ L-alanine [cytosol] + H+ [cytosol] | several | - | - | -
Larch arabinogalactan, gal/ara 6:1, small amount of glcur, MW ~ 116000 diffusion extracellular to periplasm | Larch arabinogalactan [extracellular space] ⇌ Larch arabinogalactan [periplasm] | several | - | - | -
Arabinotriose diffusion extracellular to periplasm | Arabinotriose [extracellular space] ⇌ Arabinotriose [periplasm] | several | - | - | -
L-arabinose diffusion extracellular to periplasm | L-arabinose [extracellular space] ⇌ L-arabinose [periplasm] | several | - | - | -
L-arabinose transport via ABC system, periplasmatic | L-arabinose [periplasm] + ATP [cytosol] + H2O [cytosol] → ADP [cytosol] + L-arabinose [cytosol] + H+ [cytosol] + phosphate [cytosol] | several | 3.6.3.17 | - | -
L-arginine diffusion extracellular to periplasm | L-arginine [extracellular space] ⇌ L-arginine [periplasm] | several | - | - | -
L arginine transport in via proton symport, periplasmatic | L-arginine [periplasm] + H+ [periplasm] → L-arginine [cytosol] + H+ [cytosol] | several | - | - | -
Arsenobetaine diffusion extracellular to periplasm | Arsenobetaine [extracellular space] ⇌ Arsenobetaine [periplasm] | several | - | - | -
arsenobetaine transport in via ABC system, periplasmatic | Arsenobetaine [periplasm] + ATP [cytosol] + H2O [cytosol] → ADP [cytosol] + Arsenobetaine [cytosol] + H+ [cytosol] + phosphate [cytosol] | several | - | - | -
L-asparagine diffusion extracellular to periplasm | L-asparagine [extracellular space] ⇌ L-asparagine [periplasm] | several | - | - | -
L-asparagine reversible transport via proton symport, periplasmatic | L-asparagine [periplasm] + H+ [periplasm] ⇌ L-asparagine [cytosol] + H+ [cytosol] | several | - | - | -
L-aspartate diffusion extracellular to periplasm | L-aspartate [extracellular space] ⇌ L-aspartate [periplasm] | several | - | - | -
L-aspartate reversible transport via proton symport, periplasmatic | L-aspartate [periplasm] + H+ [periplasm] ⇌ L-aspartate [cytosol] + H+ [cytosol] | several | - | - | -
Biotin diffusion extracellular to periplasm | Biotin [extracellular space] ⇌ Biotin [periplasm] | several | - | - | -
Biotin transport via ABC system, periplasmatic | ATP [cytosol] + Biotin [periplasm] + H2O [cytosol] → ADP [cytosol] + Biotin [cytosol] + H+ [cytosol] + phosphate [cytosol] | several | - | - | -
calcium(2+) diffusion extracellular to periplasm | calcium(2+) [extracellular space] ⇌ calcium(2+) [periplasm] | several | 3.6.3.8 | - | -
Calcium transport via proton antiport, irreversible, periplasmatic | calcium(2+) [periplasm] + H+ [cytosol] → calcium(2+) [cytosol] + H+ [periplasm] | several | - | - | -
Cob(I)alamin diffusion extracellular to periplasm | Cob(I)alamin [extracellular space] ⇌ Cob(I)alamin [periplasm] | several | - | - | -
Cob(1)alamin transport via ABC system, periplasmatic | ATP [cytosol] + Cob(I)alamin [periplasm] + H2O [cytosol] → ADP [cytosol] + Cob(I)alamin [cytosol] + H+ [cytosol] + phosphate [cytosol] | several | 3.6.3.33 | - | -
Cob(II)alamin diffusion extracellular to periplasm | Cob(II)alamin [extracellular space] ⇌ Cob(II)alamin [periplasm] | several | - | - | -
Cob(II)alamin transport via ABC system, periplasmatic | ATP [cytosol] + Cob(II)alamin [periplasm] + H2O [cytosol] → ADP [cytosol] + Cob(II)alamin [cytosol] + H+ [cytosol] + phosphate [cytosol] | several | - | - | -
cadmium transport out via ABC system, periplasmatic | ATP [cytosol] + Cadmium [cytosol] + H2O [cytosol] → ADP [cytosol] + Cadmium [periplasm] + H+ [cytosol] + phosphate [cytosol] | several | - | - | -
Cadmium diffusion extracellular to periplasm | Cadmium [extracellular space] ⇌ Cadmium [periplasm] | several | - | - | -
cellobiose diffusion extracellular to periplasm | cellobiose [extracellular space] ⇌ cellobiose [periplasm] | several | - | - | -
Cellobiose transport via ATP transporter, periplasmatic | ATP [cytosol] + cellobiose [periplasm] + H2O [cytosol] → ADP [cytosol] + cellobiose [cytosol] + H+ [cytosol] + phosphate [cytosol] | several | - | - | -
L-cysteinylglycine diffusion extracellular to periplasm | L-cysteinylglycine [extracellular space] ⇌ L-cysteinylglycine [periplasm] | several | - | - | -
L-cysteinylglycine transport via ABC system, periplasmatic | ATP [cytosol] + L-cysteinylglycine [periplasm] + H2O [cytosol] → ADP [cytosol] + L-cysteinylglycine [cytosol] + H+ [cytosol] + phosphate [cytosol] | several | - | - | -
Chloride diffusion extracellular to periplasm | Chloride [extracellular space] ⇌ Chloride [periplasm] | several | - | - | -
Major Facilitator(MFS) TCDB:2.A.1.14.6, periplasmatic | Chloride [periplasm] ⇌ Chloride [cytosol] | several | - | - | -
carbon dioxide diffusion extracellular to periplasm | CO2 [extracellular space] ⇌ CO2 [periplasm] | several | - | - | -
CO2 Transporter via Diffusion, periplasmatic | CO2 [periplasm] ⇌ CO2 [cytosol] | several | - | - | -
Co2+ diffusion extracellular to periplasm | Co2+ [extracellular space] ⇌ Co2+ [periplasm] | several | - | - | -
cobalt transport in/out via permease (no H+), periplasmatic | Co2+ [cytosol] ⇌ Co2+ [periplasm] | several | - | - | -
Core 2 diffusion extracellular to periplasm | Core 2 [extracellular space] ⇌ Core 2 [periplasm] | several | - | - | -
Core 3 diffusion extracellular to periplasm | Core 3 [extracellular space] ⇌ Core 3 [periplasm] | several | - | - | -
Core 4 diffusion extracellular to periplasm | Core 4 [extracellular space] ⇌ Core 4 [periplasm] | several | - | - | -
Core 5 diffusion extracellular to periplasm | Core 5 [extracellular space] ⇌ Core 5 [periplasm] | several | - | - | -
Core 6 diffusion extracellular to periplasm | Core 6 [extracellular space] ⇌ Core 6 [periplasm] | several | - | - | -
Core 7 diffusion extracellular to periplasm | Core 7 [extracellular space] ⇌ Core 7 [periplasm] | several | - | - | -
Core 8 diffusion extracellular to periplasm | Core 8 [extracellular space] ⇌ Core 8 [periplasm] | several | - | - | -
chromate transport out via proton antiport, periplasmatic | chromate [cytosol] + H+ [periplasm] ⇌ chromate [periplasm] + H+ [cytosol] | several | - | - | -
chromate diffusion extracellular to periplasm | chromate [extracellular space] ⇌ chromate [periplasm] | several | - | - | -
Not degradable product CSABCPASE_A/B, Gal4S-Gal-Xyl-L-Ser-protein diffusion extracellular to periplasm | Not degradable product CSABCPASE_A/B, Gal4S-Gal-Xyl-L-Ser-protein [extracellular space] ⇌ Not degradable product CSABCPASE_A/B, Gal4S-Gal-Xyl-L-Ser-protein [periplasm] | several | - | - | -
Dimer GalNAc4S-GlcA diffusion extracellular to periplasm | Dimer GalNAc4S-GlcA [extracellular space] ⇌ Dimer GalNAc4S-GlcA [periplasm] | several | - | - | -
chondroitin sulfate A (GalNAc4S-GlcA) proteoglycan diffusion extracellular to periplasm | chondroitin sulfate A (GalNAc4S-GlcA) proteoglycan [extracellular space] ⇌ chondroitin sulfate A (GalNAc4S-GlcA) proteoglycan [periplasm] | several | - | - | -
Dimer GalNAc4S-IdoA2S diffusion extracellular to periplasm | Dimer GalNAc4S-IdoA2S [extracellular space] ⇌ Dimer GalNAc4S-IdoA2S [periplasm] | several | - | - | -
chondroitin sulfate B / dermatan sulfate (IdoA2S-GalNAc4S) proteoglycan diffusion extracellular to periplasm | chondroitin sulfate B / dermatan sulfate (IdoA2S-GalNAc4S) proteoglycan [extracellular space] ⇌ chondroitin sulfate B / dermatan sulfate (IdoA2S-GalNAc4S) proteoglycan [periplasm] | several | - | - | -
Dimer GalNAc6S-GlcA diffusion extracellular to periplasm | Dimer GalNAc6S-GlcA [extracellular space] ⇌ Dimer GalNAc6S-GlcA [periplasm] | several | - | - | -
Not degradable product CSABCPASE_C, Gal6S-Gal-Xyl-L-Ser-protein diffusion extracellular to periplasm | Not degradable product CSABCPASE_C, Gal6S-Gal-Xyl-L-Ser-protein [extracellular space] ⇌ Not degradable product CSABCPASE_C, Gal6S-Gal-Xyl-L-Ser-protein [periplasm] | several | - | - | -
chondroitin sulfate C (GalNAc6S-GlcA) proteoglycan diffusion extracellular to periplasm | chondroitin sulfate C (GalNAc6S-GlcA) proteoglycan [extracellular space] ⇌ chondroitin sulfate C (GalNAc6S-GlcA) proteoglycan [periplasm] | several | - | - | -
crotonobetaine diffusion extracellular to periplasm | crotonobetaine [extracellular space] ⇌ crotonobetaine [periplasm] | several | - | - | -
Crotono-betaine ABC transport, periplasmatic | ATP [cytosol] + crotonobetaine [periplasm] + H2O [cytosol] → ADP [cytosol] + crotonobetaine [cytosol] + H+ [cytosol] + phosphate [cytosol] | several | - | - | -
Cu2+ diffusion extracellular to periplasm | Cu2+ [extracellular space] ⇌ Cu2+ [periplasm] | several | - | - | -
Copper transport via ABC system, periplasmatic | ATP [cytosol] + Cu2+ [periplasm] + H2O [cytosol] → ADP [cytosol] + Cu2+ [cytosol] + H+ [cytosol] + phosphate [cytosol] | several | - | - | -
Copper export via ATPase, periplasmatic | ATP [cytosol] + Cu2+ [cytosol] + H2O [cytosol] → ADP [cytosol] + Cu2+ [periplasm] + H+ [cytosol] + phosphate [cytosol] | several | - | - | -
L-cysteine diffusion extracellular to periplasm | L-cysteine [extracellular space] ⇌ L-cysteine [periplasm] | several | - | - | -
L-cysteine reversible transport via proton symport, periplasmatic | L-cysteine [periplasm] + H+ [periplasm] ⇌ L-cysteine [cytosol] + H+ [cytosol] | several | - | - | -
Cytidine diffusion extracellular to periplasm | Cytidine [extracellular space] ⇌ Cytidine [periplasm] | several | - | - | -
Cytidine Transport in via Proton Symport, Reversible, periplasmatic | Cytidine [periplasm] + H+ [periplasm] ⇌ Cytidine [cytosol] + H+ [cytosol] | several | - | - | -
2-deoxyadenosine diffusion extracellular to periplasm | 2-deoxyadenosine [extracellular space] ⇌ 2-deoxyadenosine [periplasm] | several | - | - | -
deoxyadenosine transport in via proton symport reversible, periplasmatic | 2-deoxyadenosine [periplasm] + H+ [periplasm] ⇌ 2-deoxyadenosine [cytosol] + H+ [cytosol] | several | - | - | -
Deoxycytidine diffusion extracellular to periplasm | Deoxycytidine [extracellular space] ⇌ Deoxycytidine [periplasm] | several | - | - | -
deoxycytidine transport in via proton symport reversible, periplasmatic | Deoxycytidine [periplasm] + H+ [periplasm] ⇌ Deoxycytidine [cytosol] + H+ [cytosol] | several | - | - | -
Dextrin diffusion extracellular to periplasm | Dextrin [extracellular space] ⇌ Dextrin [periplasm] | several | - | - | -
Dextrin uptake via ABC transporter, periplasmatic | ATP [cytosol] + Dextrin [periplasm] + H2O [cytosol] → ADP [cytosol] + Dextrin [cytosol] + H+ [cytosol] + phosphate [cytosol] | several | - | - | -
Deoxyguanosine diffusion extracellular to periplasm | Deoxyguanosine [extracellular space] ⇌ Deoxyguanosine [periplasm] | several | - | - | -
deoxyguanosine transport in via proton symport, periplasmatic | Deoxyguanosine [periplasm] + H+ [periplasm] → Deoxyguanosine [cytosol] + H+ [cytosol] | several | - | - | -
Deoxyinosine diffusion extracellular to periplasm | Deoxyinosine [extracellular space] ⇌ Deoxyinosine [periplasm] | several | - | - | -
deoxyinosine transport in via proton symport, periplasmatic | Deoxyinosine [periplasm] + H+ [periplasm] → Deoxyinosine [cytosol] + H+ [cytosol] | several | - | - | -
disialyl-T antigen diffusion extracellular to periplasm | disialyl-T antigen [extracellular space] ⇌ disialyl-T antigen [periplasm] | several | - | - | -
Deoxyuridine diffusion extracellular to periplasm | Deoxyuridine [extracellular space] ⇌ Deoxyuridine [periplasm] | several | - | - | -
deoxyuridine transport in via proton symport, periplasmatic | Deoxyuridine [periplasm] + H+ [periplasm] → Deoxyuridine [cytosol] + H+ [cytosol] | several | - | - | -
F1alpha diffusion extracellular to periplasm | F1alpha [extracellular space] ⇌ F1alpha [periplasm] | several | - | - | -
Fe2+ diffusion extracellular to periplasm | Fe2+ [extracellular space] ⇌ Fe2+ [periplasm] | several | - | - | -
iron (II) transport via ABC system, periplasmatic | ATP [cytosol] + Fe2+ [periplasm] + H2O [cytosol] → ADP [cytosol] + Fe2+ [cytosol] + H+ [cytosol] + phosphate [cytosol] | several | - | - | -
Fe3+ diffusion extracellular to periplasm | Fe3+ [extracellular space] ⇌ Fe3+ [periplasm] | several | - | - | -
iron (III) transport via ABC system, periplasmatic | ATP [cytosol] + Fe3+ [periplasm] + H2O [cytosol] → ADP [cytosol] + Fe3+ [cytosol] + H+ [cytosol] + phosphate [cytosol] | several | 3.6.3.30 | - | -
Folate diffusion extracellular to periplasm | Folate [extracellular space] ⇌ Folate [periplasm] | several | - | - | -
Folate transport via ECF transporter, periplasmatic | ATP [cytosol] + Folate [periplasm] + H2O [cytosol] → ADP [cytosol] + Folate [cytosol] + H+ [cytosol] + phosphate [cytosol] | several | - | - | -
Formate diffusion extracellular to periplasm | Formate [extracellular space] ⇌ Formate [periplasm] | several | - | - | -
formate transport via diffusion, periplasmatic | Formate [periplasm] ⇌ Formate [cytosol] | several | - | - | -
D-Fructose diffusion extracellular to periplasm | D-Fructose [extracellular space] ⇌ D-Fructose [periplasm] | several | - | - | -
D-fructose transport in via proton symport reversible, periplasmatic | D-Fructose [periplasm] + H+ [periplasm] ⇌ D-Fructose [cytosol] + H+ [cytosol] | several | - | - | -
L-fucose diffusion extracellular to periplasm | L-fucose [extracellular space] ⇌ L-fucose [periplasm] | several | - | - | -
L-fucose transport via proton symport (2 per proton), periplasmatic | 2 L-fucose [periplasm] + H+ [periplasm] ⇌ 2 L-fucose [cytosol] + H+ [cytosol] | several | - | - | -
Fumarate diffusion extracellular to periplasm | Fumarate [extracellular space] ⇌ Fumarate [periplasm] | several | - | - | -
fumarate irreversible transport via symport, periplasmatic | Fumarate [periplasm] + H+ [periplasm] → Fumarate [cytosol] + H+ [cytosol] | several | - | - | -
galactitol diffusion extracellular to periplasm | galactitol [extracellular space] ⇌ galactitol [periplasm] | several | - | - | -
Galactitol transport via PEP:Pyr PTS, periplasmatic | galactitol [periplasm] + Phosphoenolpyruvate [cytosol] → Galactitol 1-phosphate [cytosol] + Pyruvate [cytosol] | several | - | - | -
Transport of Pyruvate Reversible via Proton Symport, periplasmatic | H+ [periplasm] + Pyruvate [periplasm] ⇌ H+ [cytosol] + Pyruvate [cytosol] | several | - | - | -
galacturonate transport in via proton symport, periplasmatic | D-Galacturonate [cytosol] + H+ [cytosol] ⇌ D-Galacturonate [periplasm] + H+ [periplasm] | several | - | - | -
D-Galacturonate diffusion extracellular to periplasm | D-Galacturonate [extracellular space] ⇌ D-Galacturonate [periplasm] | several | - | - | -
D-Galactose diffusion extracellular to periplasm | D-Galactose [extracellular space] ⇌ D-Galactose [periplasm] | several | - | - | -
D-galactose transport via ABC system, periplasmatic | ATP [cytosol] + D-Galactose [periplasm] + H2O [cytosol] → ADP [cytosol] + D-Galactose [cytosol] + H+ [cytosol] + phosphate [cytosol] | several | 3.6.3.17 | - | -
D-Glucosamine diffusion extracellular to periplasm | D-Glucosamine [extracellular space] ⇌ D-Glucosamine [periplasm] | several | - | - | -
glucosamine transport (proton symport), periplasmatic | D-Glucosamine [periplasm] + H+ [periplasm] ⇌ D-Glucosamine [cytosol] + H+ [cytosol] | several | - | - | -
gamma-butyrobetaine diffusion extracellular to periplasm | gamma-butyrobetaine [extracellular space] ⇌ gamma-butyrobetaine [periplasm] | several | - | - | -
gbbtn[c] ABC transport, periplasmatic | ATP [cytosol] + gamma-butyrobetaine [periplasm] + H2O [cytosol] → ADP [cytosol] + gamma-butyrobetaine [cytosol] + H+ [cytosol] + phosphate [cytosol] | several | - | - | -
D-glucuronate diffusion extracellular to periplasm | D-glucuronate [extracellular space] ⇌ D-glucuronate [periplasm] | several | - | - | -
glucuronate transport in via proton symport, periplasmatic | D-glucuronate [periplasm] + H+ [periplasm] ⇌ D-glucuronate [cytosol] + H+ [cytosol] | several | - | - | -
D-glucose diffusion extracellular to periplasm | D-glucose [extracellular space] ⇌ D-glucose [periplasm] | several | - | - | -
D-glucose transport via ABC system, periplasmatic | ATP [cytosol] + D-glucose [periplasm] + H2O [cytosol] → ADP [cytosol] + D-glucose [cytosol] + H+ [cytosol] + phosphate [cytosol] | several | 3.6.3.17 | - | -
L-glutamine diffusion extracellular to periplasm | L-glutamine [extracellular space] ⇌ L-glutamine [periplasm] | several | - | - | -
L-glutamine reversible transport via proton symport, periplasmatic | L-glutamine [periplasm] + H+ [periplasm] ⇌ L-glutamine [cytosol] + H+ [cytosol] | several | - | - | -
L-glutamate diffusion extracellular to periplasm | L-glutamate [extracellular space] ⇌ L-glutamate [periplasm] | several | - | - | -
L-glutamate transport via proton symport, reversible, periplasmatic | L-glutamate [periplasm] + H+ [periplasm] ⇌ L-glutamate [cytosol] + H+ [cytosol] | several | - | - | -
Glycyl-L-asparagine diffusion extracellular to periplasm | Glycyl-L-asparagine [extracellular space] ⇌ Glycyl-L-asparagine [periplasm] | several | - | - | -
Glycyl-L-asparagine transport via ABC system, periplasmatic | ATP [cytosol] + Glycyl-L-asparagine [periplasm] + H2O [cytosol] → ADP [cytosol] + Glycyl-L-asparagine [cytosol] + H+ [cytosol] + phosphate [cytosol] | several | - | - | -
Glycyl-L-aspartate diffusion extracellular to periplasm | Glycyl-L-aspartate [extracellular space] ⇌ Glycyl-L-aspartate [periplasm] | several | - | - | -
Glycyl-L-aspartate transport via ABC system, periplasmatic | ATP [cytosol] + Glycyl-L-aspartate [periplasm] + H2O [cytosol] → ADP [cytosol] + Glycyl-L-aspartate [cytosol] + H+ [cytosol] + phosphate [cytosol] | several | - | - | -
glycine betaine diffusion extracellular to periplasm | glycine betaine [extracellular space] ⇌ glycine betaine [periplasm] | several | - | - | -
Glycine betaine transport via ABC system, periplasmatic | ATP [cytosol] + glycine betaine [periplasm] + H2O [cytosol] → ADP [cytosol] + glycine betaine [cytosol] + H+ [cytosol] + phosphate [cytosol] | several | - | - | -
Gly-Cys diffusion extracellular to periplasm | Gly-Cys [extracellular space] ⇌ Gly-Cys [periplasm] | several | - | - | -
Gly-Cys ABC transporter, periplasmatic | ATP [cytosol] + Gly-Cys [periplasm] + H2O [cytosol] → ADP [cytosol] + Gly-Cys [cytosol] + H+ [cytosol] + phosphate [cytosol] | several | - | - | -
Glycyl-L-glutamine diffusion extracellular to periplasm | Glycyl-L-glutamine [extracellular space] ⇌ Glycyl-L-glutamine [periplasm] | several | - | - | -
Glycyl-L-glutamine transport via ABC system, periplasmatic | ATP [cytosol] + Glycyl-L-glutamine [periplasm] + H2O [cytosol] → ADP [cytosol] + Glycyl-L-glutamine [cytosol] + H+ [cytosol] + phosphate [cytosol] | several | - | - | -
Glycyl-L-glutamate diffusion extracellular to periplasm | Glycyl-L-glutamate [extracellular space] ⇌ Glycyl-L-glutamate [periplasm] | several | - | - | -
Glycyl-L-glutamate transport via ABC system, periplasmatic | ATP [cytosol] + Glycyl-L-glutamate [periplasm] + H2O [cytosol] → ADP [cytosol] + Glycyl-L-glutamate [cytosol] + H+ [cytosol] + phosphate [cytosol] | several | - | - | -
Glycylleucine diffusion extracellular to periplasm | Glycylleucine [extracellular space] ⇌ Glycylleucine [periplasm] | several | - | - | -
Transport of Glycylleucine by the Apical Pept1 Amino Acid Transporters, periplasmatic | Glycylleucine [periplasm] + H+ [periplasm] → Glycylleucine [cytosol] + H+ [cytosol] | several | - | - | -
Glycyl-L-methionine diffusion extracellular to periplasm | Glycyl-L-methionine [extracellular space] ⇌ Glycyl-L-methionine [periplasm] | several | - | - | -
Glycyl-L-methionine transport via ABC system, periplasmatic | ATP [cytosol] + Glycyl-L-methionine [periplasm] + H2O [cytosol] → ADP [cytosol] + Glycyl-L-methionine [cytosol] + H+ [cytosol] + phosphate [cytosol] | several | - | - | -
Glycylphenylalanine diffusion extracellular to periplasm | Glycylphenylalanine [extracellular space] ⇌ Glycylphenylalanine [periplasm] | several | - | - | -
Glycyl-L-phenylalanine transport via ABC system, periplasmatic | ATP [cytosol] + Glycylphenylalanine [periplasm] + H2O [cytosol] → ADP [cytosol] + Glycylphenylalanine [cytosol] + H+ [cytosol] + phosphate [cytosol] | several | - | - | -
Glycylproline diffusion extracellular to periplasm | Glycylproline [extracellular space] ⇌ Glycylproline [periplasm] | several | - | - | -
Glycyl-L-proline transport via ABC system, periplasmatic | ATP [cytosol] + Glycylproline [periplasm] + H2O [cytosol] → ADP [cytosol] + Glycylproline [cytosol] + H+ [cytosol] + phosphate [cytosol] | several | - | - | -

Subsystem: Transport, periplasmatic